Pyruvate fermentation to lactate in Columbina picui

Class: Fermentation. Proteins placed by automatic annotation (unreviewed entries).

Sub-pathway: (S)-lactate from pyruvate
Step 1 of 1: L-lactate dehydrogenase (EC 1.1.1.27). Genes: Ldhb_0 (COLPIC_R06138, A0A7K4S443), Ldha (COLPIC_R01133, A0A7K4S4P3)
  (S)-lactate + NAD(+) = pyruvate + NADH + H(+) [RHEA:23444]
